Fatty acyl-CoA biosynthesis

Organism: Canis familiaris
Source: Reactome R-CFA-75105; GO: fatty-acyl-CoA biosynthetic process (GO:0046949)

Inferred computationally, by protein orthology, from the curated human pathway; names of forms and residue numbers follow that pathway's proteins.

PMID: 25360565

Parent pathway: Fatty acid metabolism
Contains the pathways:
- Synthesis of very long-chain fatty acyl-CoAs

Steps, following the curated links (steps without a link are placed after those that make their inputs):

Step 1: ACLY tetramer transforms CIT to Ac-CoA
Reaction: Citrate + ATP + CoA-SH => Ac-CoA + OA + Pi + ADP
Takes place in: cytosol
Catalysed by: ACLY tetramer, ATP citrate synthase activity (EC 2.3.3.8)
Activated by: MORC2
Where:
  CoA-SH = coenzyme A(4-)
  Ac-CoA = acetyl-CoA(4-)
  OA = oxaloacetate(2-)
  ACLY tetramer = complex of 4 ACLY
PMID: 24286864, 37051670, 33917812, 36581208, 22102020, 1371749, 23932781
Follows, from another pathway: SLC25A1 exchanges CIT and MAL (in Organic anion transport by SLC5/17/25 transporters)
Leads to: step 2
Leads on, in another pathway, to: Btn-ACACB:2Mn2+ polymer carboxylates Ac-CoA to form Mal-CoA (in Carnitine shuttle); Formation of Malonyl-CoA from Acetyl-CoA (in Carnitine shuttle); 2 acetyl-CoA => acetoacetyl-CoA + CoA (in Lanosterol biosynthesis)

Step 2: Formation of Malonyl-CoA from Acetyl-CoA (liver)
Reaction: Ac-CoA + HCO3- + ATP => Mal-CoA + H+ + Pi + ADP
Takes place in: cytosol
Catalysed by: Btn-ACACA, acetyl-CoA carboxylase activity (EC 6.4.1.2)
Activated by: Citrate
Where:
  HCO3- = hydrogencarbonate
  Mal-CoA = malonyl-CoA(5-)
  Btn-ACACA: with N6-biotinyl-L-lysine at 786
PMID: 7732023, 16854592, 18455495
Leads to: step 4

Step 3: Formation of fatty acid synthase (FAS) dimer
Reaction: 2 phospho-FASN => FASN dimer
Takes place in: cytosol
Catalysed by: phospho-FASN, fatty acid synthase activity (EC 2.3.1.85)
Where:
  phospho-FASN: with O-phosphopantetheine-L-serine at 2156
  FASN dimer = complex of 2 phospho-FASN
PMID: 18455495
Leads to: step 4

Step 4: Conversion of malonyl-CoA and acetyl-CoA to palmitate
Reaction: Ac-CoA + 7 Mal-CoA + 14 H+ + 14 NADPH => 6 H2O + 14 NADP+ + 7 CO2 + PALM + 8 CoA-SH
Takes place in: cytosol
Catalysed by: FASN dimer, fatty acid synthase activity (EC 2.3.1.85)
Where:
  PALM = hexadecanoate
PMID: 7567999, 12689621

Step 5: SLC27A2 ligates CoA to bempedoic acid to form ETC-1002-CoA
Reaction: bempedoic acid + ATP + CoA-SH => PPi + ETC-1002-CoA + AMP
Takes place in: cytosol
Catalysed by: SLC27A2 [endoplasmic reticulum membrane], long-chain fatty acid-CoA ligase activity (EC 6.2.1.3)
Where:
  bempedoic acid = bempedoic acid [Guide to Pharmacology:8321]
  ETC-1002-CoA = bempedoic acid [Guide to Pharmacology:8321]
PMID: 27892461
Leads to: step 6

Step 6: ACLY tetramer binds ETC-1002-CoA
Reaction: ACLY tetramer + ETC-1002-CoA => ACLY tetramer:ETC-1002-CoA
Takes place in: cytosol
Where:
  ACLY tetramer:ETC-1002-CoA = complex of ACLY tetramer, ETC-1002-CoA
PMID: 23118444, 27892461

Step 7: SCD desaturates ST-CoA to OLE-CoA
Reaction: ST-CoA + 2 H+ + O2 + 2 Fe(2+)Cb5 => 2 H2O + OLE-CoA + 2 Fe(3+)Cb5
Takes place in: cytosol
Catalysed by: SCD dimer [endoplasmic reticulum membrane], stearoyl-CoA 9-desaturase activity (EC 1.14.19.1)
Where:
  ST-CoA = stearoyl-CoA(4-)
  Fe(2+)Cb5 = ferrocytochrome b5
  OLE-CoA = oleoyl-CoA(4-)
  Fe(3+)Cb5 = ferricytochrome b5
  SCD dimer = complex of 2 SCD
PMID: 7909540, 10229681, 15610069
Follows, from another pathway: TECR,TECRL dehydrogenate TOD-CoA to ST-CoA (in Synthesis of very long-chain fatty acyl-CoAs)

Step 8: SCD5 desaturates ST-CoA to OLE-CoA
Reaction: ST-CoA + 2 H+ + O2 + 2 Fe(2+)Cb5 => 2 H2O + OLE-CoA + 2 Fe(3+)Cb5
Takes place in: cytosol
Catalysed by: SCD5 dimer [endoplasmic reticulum membrane], stearoyl-CoA 9-desaturase activity (EC 1.14.19.1)
Where:
  SCD5 dimer = complex of 2 SCD5
PMID: 15907797, 15610069
Follows, from another pathway: TECR,TECRL dehydrogenate TOD-CoA to ST-CoA (in Synthesis of very long-chain fatty acyl-CoAs)

Step 9: 2xHSD17B8:2xCBR4 reduces 3OA-ACP to 3HA-ACP
Reaction: 3OA-ACP + H+ + NADPH => NADP+ + 3HA-ACP
Takes place in: mitochondrial matrix
Catalysed by: 2xHSD17B8:2xCBR4, 3-oxoacyl-[acyl-carrier-protein] reductase (NADPH) activity (active unit: CBR4) (EC 1.1.1.100)
Where:
  3OA-ACP = O-(S-3-oxoacylpantetheine-4'-phosphoryl)-L-serine(1-) residue
  3HA-ACP = O-[S-(3R)-3-hydroxyacylpantetheine-4'-phosphoryl]serine(1-) residue
  2xHSD17B8:2xCBR4 = complex of 2 HSD17B8, 2 CBR4
PMID: 17978863, 19571038, 15668256, 25203508

Step 10: RPP14 (HTD2) dehydrates 3HA-CoA to t2E-CoA
Reaction: 3HA-CoA => t2E-CoA + H2O
Takes place in: mitochondrial matrix
Catalysed by: HTD2, 3-hydroxyacyl-CoA dehydratase activity (EC 4.2.1.150, 4.2.1.74)
Where:
  3HA-CoA = (R)-3-hydroxyacyl-CoA(4-)
  t2E-CoA = 2,3-trans-enoyl CoA(4-)
PMID: 17898086

Step 11: PPT2 hydrolyses PALMCoA to PALM
Reaction: PALM-CoA + H2O => H+ + CoA-SH + PALM
Takes place in: lysosomal lumen
Catalysed by: PPT2, palmitoyl hydrolase activity
Where:
  PALM-CoA = palmitoyl-CoA(4-)
PMID: 23700546, 9341199, 20470824, 22465940

Step 12: PPT1 hydrolyses palmitoylated proteins
Reaction: PALM:protein + H2O => protein + H+ + PALM
Takes place in: lysosomal lumen
Catalysed by: PPT1, palmitoyl-(protein) hydrolase activity (EC 3.1.2.22)
Where:
  PALM:protein = complex of protein, PALM
PMID: 23700546, 20470824, 7901201, 22465940, 7916016

Participating genes (sub-pathways included) (32): ACACA, ACLY, ACSBG1, ACSBG2, ACSL1, ACSL3, ACSL4, ACSL5, ACSL6, CBR4, ELOVL1, ELOVL2, ELOVL3, ELOVL5, ELOVL6, ELOVL7, FASN, HACD1, HACD2, HACD3, HACD4, HSD17B12, HSD17B8, HTD2, MORC2, PPT1, PPT2, SCD, SCD5, SLC27A2, TECR, TECRL